Organism: Aquabacterium commune. Proteins placed by automatic annotation (unreviewed entries).

Member: D-alanine--D-alanine ligase (EC 6.3.2.4). Genes: ddl (EV672_10936, A0A4R6R619)
  2 D-alanine + ATP = D-alanyl-D-alanine + ADP + phosphate + H(+) [RHEA:11224]
Member: UDP-N-acetylmuramate dehydrogenase (EC 1.3.1.98). Genes: murB (EV672_101475, A0A4R6RNM2)
  UDP-N-acetyl-alpha-D-muramate + NADP(+) = UDP-N-acetyl-3-O-(1-carboxyvinyl)-alpha-D-glucosamine + NADPH + H(+) [RHEA:12248]
Member: glutamate racemase (EC 5.1.1.3). Genes: murI (EV672_106142, A0A4R6R844)
  L-glutamate = D-glutamate [RHEA:12813]
Member: UDP-N-acetylmuramoyl-L-alanine--D-glutamate ligase (EC 6.3.2.9). Genes: murD (EV672_10932, A0A4R6R5D0)
  UDP-N-acetyl-alpha-D-muramoyl-L-alanine + D-glutamate + ATP = UDP-N-acetyl-alpha-D-muramoyl-L-alanyl-D-glutamate + ADP + phosphate + H(+) [RHEA:16429]
Member: UDP-N-acetylglucosamine 1-carboxyvinyltransferase (EC 2.5.1.7). Genes: murA (EV672_11169, A0A4R6R4H0)
  phosphoenolpyruvate + UDP-N-acetyl-alpha-D-glucosamine = UDP-N-acetyl-3-O-(1-carboxyvinyl)-alpha-D-glucosamine + phosphate [RHEA:18681]
Member: UDP-N-acetylmuramate--L-alanine ligase (EC 6.3.2.8). Genes: murC (EV672_10935, A0A4R6R5V6)
  UDP-N-acetyl-alpha-D-muramate + L-alanine + ATP = UDP-N-acetyl-alpha-D-muramoyl-L-alanine + ADP + phosphate + H(+) [RHEA:23372]
Member: UDP-N-acetylmuramoyl-L-alanyl-D-glutamate--2,6-diaminopimelate ligase (EC 6.3.2.13). Genes: murE (EV672_10929, A0A4R6R5A8)
  UDP-N-acetyl-alpha-D-muramoyl-L-alanyl-D-glutamate + meso-2,6-diaminopimelate + ATP = UDP-N-acetyl-alpha-D-muramoyl-L-alanyl-gamma-D-glutamyl-meso-2,6-diaminopimelate + ADP + phosphate + H(+) [RHEA:23676]
Member: peptidoglycan glycosyltransferase (EC 2.4.99.28). Genes: mtgA (EV672_10951, A0A4R6R522), ftsW (EV672_10933, A0A4R6R544), mrdB (EV672_108122, A0A4R6R711), EV672_101287 (A0A4R6RN69), EV672_101451 (A0A4R6RQY3), EV672_103147 (A0A4V3CW10)
  [GlcNAc-(1->4)-Mur2Ac(oyl-L-Ala-gamma-D-Glu-L-Lys-D-Ala-D-Ala)](n)-di-trans,octa-cis-undecaprenyl diphosphate + beta-D-GlcNAc-(1->4)-Mur2Ac(oyl-L-Ala-gamma-D-Glu-L-Lys-D-Ala-D-Ala)-di-trans,octa-cis-undecaprenyl diphosphate = [GlcNAc-(1->4)-Mur2Ac(oyl-L-Ala-gamma-D-Glu-L-Lys-D-Ala-D-Ala)](n+1)-di-trans,octa-cis-undecaprenyl diphosphate + di-trans,octa-cis-undecaprenyl diphosphate + H(+) [RHEA:23708]
Member: UDP-N-acetylmuramoyl-tripeptide--D-alanyl-D-alanine ligase (EC 6.3.2.10). Genes: murF (EV672_10930, A0A4R6R533)
  D-alanyl-D-alanine + UDP-N-acetyl-alpha-D-muramoyl-L-alanyl-gamma-D-glutamyl-meso-2,6-diaminopimelate + ATP = UDP-N-acetyl-alpha-D-muramoyl-L-alanyl-gamma-D-glutamyl-meso-2,6-diaminopimeloyl-D-alanyl-D-alanine + ADP + phosphate + H(+) [RHEA:28374]
Member: phospho-N-acetylmuramoyl-pentapeptide-transferase (EC 2.7.8.13). Genes: mraY (EV672_10931, A0A4R6R504)
  UDP-N-acetyl-alpha-D-muramoyl-L-alanyl-gamma-D-glutamyl-meso-2,6-diaminopimeloyl-D-alanyl-D-alanine + di-trans,octa-cis-undecaprenyl phosphate = di-trans,octa-cis-undecaprenyl diphospho-N-acetyl-alpha-D-muramoyl-L-alanyl-D-glutamyl-meso-2,6-diaminopimeloyl-D-alanyl-D-alanine + UMP [RHEA:28386]
Member: undecaprenyldiphospho-muramoylpentapeptide beta-N-acetylglucosaminyltransferase (EC 2.4.1.227). Genes: murG (EV672_10934, A0A4R6R5J5)
  di-trans,octa-cis-undecaprenyl diphospho-N-acetyl-alpha-D-muramoyl-L-alanyl-D-glutamyl-meso-2,6-diaminopimeloyl-D-alanyl-D-alanine + UDP-N-acetyl-alpha-D-glucosamine = di-trans,octa-cis-undecaprenyl diphospho-[N-acetyl-alpha-D-glucosaminyl-(1->4)]-N-acetyl-alpha-D-muramoyl-L-alanyl-D-glutamyl-meso-2,6-diaminopimeloyl-D-alanyl-D-alanine + UDP + H(+) [RHEA:31227]
Other members. Genes: EV672_107151 (A0A4R6R6Y5), mrdA (EV672_108121, A0A4R6R6Z9), murJ (EV672_10233, A0A4R6RHC9), ftsI (EV672_10928, A0A4V3CV42), EV672_103310 (A0A4V6PVG2)

Pathway: peptidoglycan biosynthesis (cell wall biogenesis) in Aquabacterium commune.
